L-valine degradation in Sphingobium herbicidovorans NBRC 16415

Class: Amino-acid degradation. Proteins placed by automatic annotation (unreviewed entries).

Member: 3-hydroxyisobutyrate dehydrogenase (EC 1.1.1.31). Genes: BV98_002837 (A0A086P7N0)
  3-hydroxy-2-methylpropanoate + NAD(+) = 2-methyl-3-oxopropanoate + NADH + H(+) [RHEA:17681]
